AMP biosynthesis via de novo pathway in Novipirellula galeiformis

Class: Purine metabolism. Proteins placed by automatic annotation (unreviewed entries).

Sub-pathway: AMP from IMP
Step 1 of 2: adenylosuccinate synthase (EC 6.3.4.4). Genes: purA (Pla52o_47210, A0A5C6CA01)
  IMP + L-aspartate + GTP = N(6)-(1,2-dicarboxyethyl)-AMP + GDP + phosphate + 2 H(+) [RHEA:15753]
Step 2 of 2: adenylosuccinate lyase (EC 4.3.2.2). Genes: purB (Pla52o_37010, A0A5C6CDG4)
  N(6)-(1,2-dicarboxyethyl)-AMP = fumarate + AMP [RHEA:16853]
  (2S)-2-[5-amino-1-(5-phospho-beta-D-ribosyl)imidazole-4-carboxamido]succinate = 5-amino-1-(5-phospho-beta-D-ribosyl)imidazole-4-carboxamide + fumarate [RHEA:23920]
